Biotin biosynthesis in Granulicatella adiacens FDAARGOS 1477

Genome GCF_019931005.1 (Bacilli); 2 of 8 orthologous groups present.

- UbiE, Ubiquinone/menaquinone biosynthesis C-methylase UbiE/MenG (COG2226): K8O88_RS06010 (WP_005606252.1, 254 aa)
- BirA2, Biotin-protein ligase (COG0340; EC 6.3.4.15): K8O88_RS07220 (WP_005606881.1, 330 aa)
Not found in this genome: CypX (COG2124), BioW (COG1424), BioF (COG0156), BioA (COG0161), BioD (COG0132), BioB (COG0502)
